Prostaglandin biosynthesis in Pyrus ussuriensis x Pyrus communis

Class: Lipid metabolism. Proteins placed by automatic annotation (unreviewed entries).

Member: prostaglandin-E synthase (EC 5.3.99.3). Genes: D8674_033065 (A0A5N5HRW9)
  prostaglandin H2 = prostaglandin E2 [RHEA:12893]
  prostaglandin H2 = (12S)-hydroxy-(5Z,8E,10E)-heptadecatrienoate + malonaldehyde [RHEA:48644]
